RNA degradation - Spiribacter curvatus
KEGG pathway spiu03018
Organism: Spiribacter curvatus (Prokaryotes > Bacteria > other Gammaproteobacteria > Spiribacter)
The steps and any description are KEGG's general ones. This genome's genes are matched to them by orthology.
Class: Genetic Information Processing > Folding, sorting and degradation

## Genes
SPICUR_08685: hypothetical protein [K08311; EC 3.6.1.-]
SPICUR_04640: hypothetical protein [K08300; EC 3.1.26.12]
SPICUR_02520: hypothetical protein [K03732; EC 5.6.2.7]
SPICUR_04910: hypothetical protein [K01689; EC 4.2.1.11]
SPICUR_03325: polynucleotide phosphorylase/polyadenylase [K00962; EC 2.7.7.8]
SPICUR_02890: hypothetical protein [K11927; EC 5.6.2.7]
SPICUR_02830: hypothetical protein [K12573; EC 3.1.13.1]
SPICUR_06725: hypothetical protein [K03654; EC 5.6.2.4]
rho (SPICUR_09335): transcription termination factor Rho [K03628]
dnaK (SPICUR_05055): molecular chaperone DnaK [K04043]
groEL (SPICUR_00555): molecular chaperone GroEL [K04077; EC 5.6.1.7]
SPICUR_02790: hypothetical protein [K03666]
SPICUR_06640: hypothetical protein [K00937; EC 2.7.4.1]
SPICUR_04165: hypothetical protein [K22468; EC 2.7.4.34]
SPICUR_02735: hypothetical protein [K00970; EC 2.7.7.19]
